tropane alkaloids biosynthesis in Hypericibacter adhaerens
Subsystem of Hypericibacter-adhaerens (paromita98/RECONSTRUCTION-OF-GENOME-SCALE-METABOLIC-MODEL), a genome-scale metabolic model of Hypericibacter adhaerens. It holds 11 reactions and 4 genes.

reaction | equation | compartment | EC | gene rule | PMID
Phenyllactate:NAD+ oxidoreductase | NAD + PLCT ⇌ H+ + NADH + Phenylpyruvate | cytosol | 1.1.1.110, 1.1.1.222 | - | -
L-Phenylalanine:2-oxoglutarate aminotransferase | 2-Oxoglutarate + L-Phenylalanine ⇌ L-Glutamate + Phenylpyruvate | cytosol | 2.6.1.1, 2.6.1.57, 2.6.1.27 | NZ_CP042582_1_1110883_1112049 or NZ_CP042582_1_1936858_1938024 or NZ_CP042582_1_2632796_2633956 | -
L-Tyrosine:2-oxoglutarate aminotransferase | 2-Oxoglutarate + L-Tyrosine ⇌ L-Glutamate + p-hydroxyphenylpyruvate | cytosol | 2.6.1.1 | NZ_CP042582_1_1110880_1112058 or NZ_CP042582_1_1936858_1938024 or NZ_CP042582_1_2632796_2633956 | -
2-keto-4-methylthiobutyrate transamination | L-Glutamate + 4-methylthio 2-oxobutyrate ⇌ 2-Oxoglutarate + L-Methionine | cytosol | 2.6.1.57 | - | -
4-hydroxyphenyllactate:NAD+ oxidoreductase | NAD + HPL ⇌ H+ + NADH + p-hydroxyphenylpyruvate | cytosol | 1.1.1.110, 1.1.1.222 | - | -
(R)-3-(4-hydroxyphenyl)lactate:NAD+ 2-oxidoreductase | NAD + (R)-3-(4-Hydroxyphenyl)lactate ⇌ H+ + NADH + p-hydroxyphenylpyruvate | cytosol | 1.1.1.110, 1.1.1.222 | - | -
4-Hydroxyphenyllactate:NADP+ oxidoreductase | NADP + HPL ⇌ H+ + NADPH + p-hydroxyphenylpyruvate | cytosol | 1.1.1.110, 1.1.1.222 | - | -
(R)-3-(4-hydroxyphenyl)lactate:NADP+ 2-oxidoreductase | NADP + (R)-3-(4-Hydroxyphenyl)lactate ⇌ H+ + NADPH + p-hydroxyphenylpyruvate | cytosol | 1.1.1.110, 1.1.1.222 | - | -
Phenyllactate:NADP+ oxidoreductase | NADP + PLCT ⇌ H+ + NADPH + Phenylpyruvate | cytosol | 1.1.1.110, 1.1.1.222 | - | -
L-arogenate:2-oxoglutarate aminotransferase | Oxaloacetate + Pretyrosine ⇌ L-Aspartate + Prephenate | cytosol | 2.6.1.78 | NZ_CP042582_1_1110880_1112058 or NZ_CP042582_1_1936858_1938024 or NZ_CP042582_1_2632796_2633956 | -
Indolelactate:NAD+ oxidoreductase | NAD + Indolelactate ⇌ H+ + NADH + Indolepyruvate | cytosol | 1.1.1.110, 1.1.1.222 | - | -

Genes: NZ_CP042582_1_1110883_1112049, NZ_CP042582_1_1936858_1938024, NZ_CP042582_1_2632796_2633956, NZ_CP042582_1_1110880_1112058